# Benzoate degradation - Beijerinckiaceae bacterium RH AL1
KEGG pathway bbar00362
Organism: Beijerinckiaceae bacterium RH AL1 (Prokaryotes > Bacteria > Alphaproteobacteria > unclassified Beijerinckiaceae)
Derived from the reference map by orthology, which does not show that the pathway is active here.
Class: Metabolism > Xenobiotics biodegradation and metabolism

## Reactions
- 2-Oxo-2,3-dihydrofuran-5-acetate => 3-Oxoadipate. 2-Oxo-2,3-dihydrofuran-5-acetate + H2O <=> 3-Oxoadipate (R02991, EC 3.1.1.24). Catalysed by 3-oxoadipate enol-lactonase: RHAL1_00650.
- Cyclohexane-1-carboxylate => trans-4-Hydroxycyclohexanecarboxylate. Cyclohexane-1-carboxylate + 2 Reduced ferredoxin + Oxygen + 2 H+ <=> trans-4-Hydroxycyclohexanecarboxylate + 2 Oxidized ferredoxin + H2O (R13327, EC 1.14.15.40). Catalysed by ferredoxin, 2Fe-2S: fdxB (RHAL1_02621).
- Catechol => 2-Hydroxymuconate semialdehyde. Catechol + Oxygen <=> 2-Hydroxymuconate semialdehyde (R00816, EC 1.13.11.2). Catalysed by catechol 2,3-dioxygenase: RHAL1_02171.
- 2-Hydroxymuconate <=> gamma-Oxalocrotonate (R03966, EC 5.3.2.6). Catalysed by 4-oxalocrotonate tautomerase: RHAL1_00517, yusQ (RHAL1_00698).
- 3-Oxoadipyl-CoA => Succinyl-CoA + Acetyl-CoA. Succinyl-CoA + Acetyl-CoA <=> CoA + 3-Oxoadipyl-CoA (R00829, EC 2.3.1.16, 2.3.1.174). Catalysed by acetyl-CoA acyltransferase: paaE_1 (RHAL1_00572), fadA (RHAL1_00576); 3-oxoadipyl-CoA thiolase: paaE_2 (RHAL1_00692).
- 2-Carboxy-2,5-dihydro-5-oxofuran-2-acetate <=> 2-Oxo-2,3-dihydrofuran-5-acetate. 2-Carboxy-2,5-dihydro-5-oxofuran-2-acetate <=> 2-Oxo-2,3-dihydrofuran-5-acetate + CO2 (R03470, EC 4.1.1.44). Catalysed by 4-carboxymuconolactone decarboxylase: RHAL1_01541.
- Pimeloyl-CoA => 6-Carboxyhex-2-enoyl-CoA. Pimeloyl-CoA + NAD+ <=> 6-Carboxyhex-2-enoyl-CoA + NADH + H+ (R05311, EC 1.3.1.62). Catalysed by pimeloyl-CoA dehydrogenase large subunit: RHAL1_00548; pimeloyl-CoA dehydrogenase small subunit: RHAL1_00547.
- 3-Hydroxypimeloyl-CoA => 3-Oxopimeloyl-CoA. 3-Hydroxypimeloyl-CoA + NAD+ <=> 3-Oxopimeloyl-CoA + NADH + H+ (R05305, EC 1.1.1.35). Catalysed by 3-hydroxyacyl-CoA dehydrogenase: RHAL1_00550, RHAL1_00575.
- 3-Oxopimeloyl-CoA => Glutaryl-CoA. 3-Oxopimeloyl-CoA + CoA <=> Glutaryl-CoA + Acetyl-CoA (R05586, EC 2.3.1.16). Catalysed by acetyl-CoA acyltransferase: paaE_1, fadA.
- Glutaryl-CoA => Crotonoyl-CoA. Glutaryl-CoA + Electron-transferring flavoprotein <=> Crotonoyl-CoA + Reduced electron-transferring flavoprotein + CO2 (R02488, EC 1.3.8.6). Catalysed by glutaryl-CoA dehydrogenase: RHAL1_00558, RHAL1_03924.
- (S)-3-Hydroxybutanoyl-CoA => Acetoacetyl-CoA. (S)-3-Hydroxybutanoyl-CoA + NADP+ <=> Acetoacetyl-CoA + NADPH + H+ (R01976, EC 1.1.1.157). Catalysed by 3-hydroxybutyryl-CoA dehydrogenase: hbdA (RHAL1_00395).
- Acetoacetyl-CoA => Acetyl-CoA. 2 Acetyl-CoA <=> CoA + Acetoacetyl-CoA (R00238, EC 2.3.1.16, 2.3.1.9). Catalysed by acetyl-CoA C-acetyltransferase: RHAL1_00573, atoB (RHAL1_03605); acetyl-CoA acyltransferase: paaE_1, fadA.
- 3-Sulfocatechol => 2-Hydroxymuconate. 3-Sulfocatechol + Oxygen + H2O <=> 2-Hydroxymuconate + Sulfite (R07795, EC 1.13.11.2). Catalysed by catechol 2,3-dioxygenase: RHAL1_02171.
